Organism: Durio zibethinus
Source: MapMan bin assignment (PLAZA 5.0)

Genes assigned to this bin (1):
- Duzib093G1324

MapMan bin: RNA processing > RNA 3'-end processing > snRNA maturation > DSP snRNA processing complex > component DSP3/SIEL
Identifier: 16.3.2.1.3
Parent bin: RNA processing > RNA 3'-end processing > snRNA maturation > DSP snRNA processing complex
